Organism: Phyllostachys edulis
Source: MosobambooCyc enzyme list, placed on PMN pathways by enzyme name (computationally predicted pathway/genome database)

Steps:
1. S-adenosyl-L-methionine + an L-histidine-[translation elongation factor 2] => a 2-[(3S)-3-amino-3-carboxypropyl]-L-histidine-[translation elongation factor 2] + S-methyl-5'-thioadenosine + H+ (EC 2.5.1.108)
   enzyme: 2-(3-amino-3-carboxypropyl)histidine synthase, encoded by PH02Gene10974, PH02Gene20131, PH02Gene29158, PH02Gene35664, PH02Gene42325
2. 4 S-adenosyl-L-methionine + a 2-[(3S)-3-amino-3-carboxypropyl]-L-histidine-[translation elongation factor 2] => a diphthine methyl ester-[translation elongation factor 2] + 4 S-adenosyl-L-homocysteine + 3 H+ (EC 2.1.1.314)
   enzyme: diphthine synthase, encoded by PH02Gene42457, PH02Gene51393
3. a diphthine methyl ester-[translation elongation factor 2] + H2O => a diphthine-[translation elongation factor 2] + methanol + H+ (EC 3.1.1.97)
   enzyme: methylated diphthine methylhydrolase, encoded by PH02Gene32167
4. a diphthine-[translation elongation factor 2] + ammonium + ATP => H+ + a diphthamide-[translation elongation factor 2] + AMP + diphosphate (EC 6.3.1.14)
   no enzyme is linked to this step in the database

Genes (8): PH02Gene10974, PH02Gene20131, PH02Gene29158, PH02Gene35664, PH02Gene42325, PH02Gene42457, PH02Gene51393, PH02Gene32167

Pathway name: diphthamide biosynthesis II (eukaryotes)

Identifier: PWY-7546
Pathway class: Diphthamide Biosynthesis
Evidence in the reference record: computational
